A KEGG organism pathway
Organism: Fomitiporia mediterranea (Eukaryotes > Fungi > Basidiomycetes > Agaricomycetes)
Genes are placed on KEGG's reference pathway by orthology. The organism may not use every step.

Interactions and regulation (reference wiring, genes placed by orthology)
  Key: -> activation, -| inhibition, => induced expression, =| repressed expression, --- binding, -+- dissociation, ..> indirect effect, -/- lost interaction, ... state change.
  4-Aminobutanoate is linked to FOMMEDRAFT_82137 [SLC32A] (relation type not given)
  Glycine is linked to FOMMEDRAFT_82137 [SLC32A] (relation type not given)

Genes
  FOMMEDRAFT_171362: hypothetical protein [K02677; EC 2.7.11.13]
  FOMMEDRAFT_73172: kinase-like protein [K04345; EC 2.7.11.11]
  FOMMEDRAFT_131180: G-protein alpha subunit [K04630]
  FOMMEDRAFT_144302: G-protein alpha subunit [K04630]
  FOMMEDRAFT_19902: heterotrimeric G protein alpha subunit B [K04630]
  FOMMEDRAFT_105854: guanine nucleotide binding protein beta subunit 2 [K04536]
  FOMMEDRAFT_82137: hypothetical protein [K15015]

This pathway is Neuroactive ligand signaling - Fomitiporia mediterranea.
KEGG pathway fme04082
Class: Environmental Information Processing > Signaling molecules and interaction
